A KEGG organism pathway
Organism: Kwoniella botswanensis (Eukaryotes > Fungi > Basidiomycetes > Tremellomycetes)
Genes are placed on KEGG's reference pathway by orthology. The organism may not use every step.
Only part of this genome's gene assignments is listed here.

Reactions
- 6,7-Dimethyl-8-(D-ribityl)lumazine => Riboflavin. 2 6,7-Dimethyl-8-(D-ribityl)lumazine <=> Riboflavin + 5-Amino-6-(1-D-ribitylamino)uracil (R00066, EC 2.5.1.9). Catalysed by riboflavin synthase: L199_003312 (90014297).

This pathway is Riboflavin metabolism - Kwoniella botswanensis.
KEGG pathway kbo00740
Class: Metabolism > Metabolism of cofactors and vitamins
